Peptidoglycan recycling in Sandaracinomonas limnophila

Class: Cell wall biogenesis. Proteins placed by automatic annotation (unreviewed entries).

Member: anhydro-N-acetylmuramic acid kinase (EC 2.7.1.170). Genes: anmK (EOJ36_07525, A0A437PRJ3)
  1,6-anhydro-N-acetyl-beta-muramate + ATP + H2O = N-acetyl-D-muramate 6-phosphate + ADP + H(+) [RHEA:24952]
